Pyridoxal 5'-phosphate salvage pathway

Organism: Musa acuminata
Source: Plant Reactome R-MAC-1119534; GO: pyridoxal 5'-phosphate salvage (GO:0009443)

Inferred computationally, by protein orthology, from the curated rice pathway; names of forms and residue numbers follow that pathway's proteins.

Part of: Cofactor biosyntheses

Steps, following the curated links (steps without a link are placed after those that make their inputs):

(1) ATP+pyridoxamine->ADP+pyridoxamine 5'-phosphate
Reaction: ATP + PXA => PXAP + ADP
Location: cytosol
Catalyst: Homologues of pyridoxal kinase (LOC_OS12G40830.1), pyridoxal kinase activity (EC 2.7.1.35)
Where:
  PXA = pyridoxamine
  PXAP = pyridoxamine 5'-phosphate
  Homologues of pyridoxal kinase (LOC_OS12G40830.1) = any of Ma01_g05760, Ma01_g14270
Next: step 2

(2) Pyridoxamine-phosphate oxidase
Reaction: PXAP + H2O + O2 => H2O2 + NH3 + PXLP
Location: cytosol
Catalyst: pyridoxal 5'-phosphate synthase, pyridoxamine phosphate oxidase activity (EC 1.4.3.5)
Where:
  PXLP = pyridoxal 5'-phosphate(2-)
  pyridoxal 5'-phosphate synthase = any of Ma04_g31380, Homologues of pyridoxamine 5'-phosphate oxidase family protein (LOC_OS02G05500.1), Ma02_g24170
  Homologues of pyridoxamine 5'-phosphate oxidase family protein (LOC_OS02G05500.1) = any of Ma07_g21110, Ma07_g05050, Ma03_g13480

(3) pyridoxal 5'-phosphate synthase
Reaction: PDXP + O2 => H2O2 + PXLP
Location: cytosol
Catalyst: pyridoxal 5'-phosphate synthase, pyridoxamine phosphate oxidase activity (EC 1.4.3.5)
Where:
  PDXP = pyridoxine 5'-phosphate

(4) Pyridoxal kinase
Reaction: ATP + PXL => ADP + PXLP
Location: cytosol
Catalyst: Homologues of pyridoxal kinase (LOC_OS12G40830.1), pyridoxal kinase activity (EC 2.7.1.35)
Where:
  PXL = pyridoxal

Members (7): Ma01_g05760, Ma01_g14270, Ma02_g24170, Ma03_g13480, Ma04_g31380, Ma07_g05050, Ma07_g21110